Phospholipid metabolism in Malikia spinosa

Class: Lipid metabolism. Proteins placed by automatic annotation (unreviewed entries).

Member: acyl phosphate:glycerol-3-phosphate acyltransferase (EC 2.3.1.275). Genes: plsY (C6P61_06245, A0A2S9KFM8)
  an acyl phosphate + sn-glycerol 3-phosphate = a 1-acyl-sn-glycero-3-phosphate + phosphate [RHEA:34075]
Member: phosphate acyltransferase (EC 2.3.1.274). Genes: plsX (C6P61_05235, A0A2S9KGZ7)
  a fatty acyl-[ACP] + phosphate = an acyl phosphate + holo-[ACP] [RHEA:42292]
